One subsystem of 2666183.42 (emmamglass/ProbioticsAndWomensHealth), a genome-scale metabolic model of Pseudomonas juntendi: 3 reactions and 5 genes.
The model file names no subsystems; reactions are grouped by the subsystem or pathway that their identifiers have in BiGG, VMH, KEGG or MetaCyc, so a group may be only a fragment of its pathway.
The model names genes by KEGG entries, such as ppt:PPS_3032. These are probably homologs, not this organism's own genes.

1. Hydroxymethylglutaryl Coenzyme A Lyase, EC 4.1.3.4
   HMG-CoA => Acetyl-CoA + Acetoacetate  (cytosol)
   Genes: ppt:PPS_3032

2. Succinyl-Coa:Acetoacetate Coa-Transferase, EC 2.8.3.5
   Acetoacetate + Succinyl-CoA <=> Acetoacetyl-CoA + Succinate  (cytosol)
   Genes: bfv:C628_06315 or ppun:PP4_24930 or ppun:PP4_24940

3. 3-Hydroxybutanoate:Nad+ Oxidoreductase, Glyoxysome, EC 1.1.1.30
   (R)-3-Hydroxybutanoate + NAD <=> NADH + H+ + Acetoacetate  (cytosol)
   Genes: ppg:PputGB1_2793

Subsystem: Synthesis and degradation of ketone bodies